# Monobactam biosynthesis - Corynebacterium amycolatum
KEGG pathway camc00261
Organism: Corynebacterium amycolatum (Prokaryotes > Bacteria > Actinomycetota > Corynebacterium)
Genes are placed on KEGG's reference pathway by orthology. The organism may not use every step.
Class: Metabolism > Biosynthesis of other secondary metabolites

[Reactions]
* L-Aspartate => 4-Phospho-L-aspartate. ATP + L-Aspartate <=> ADP + 4-Phospho-L-aspartate (R00480, EC 2.7.2.4). Catalysed by aspartate kinase: I6I65_08365.
* Sulfate => Adenylyl sulfate. ATP + Sulfate <=> Diphosphate + Adenylyl sulfate (R00529, EC 2.7.7.4). Catalysed by sulfate adenylyltransferase subunit 1: I6I65_06465; sulfate adenylyltransferase subunit 2: I6I65_06470.
* Pyruvate + L-Aspartate 4-semialdehyde => (2S,4S)-4-Hydroxy-2,3,4,5-tetrahydrodipicolinate. L-Aspartate 4-semialdehyde + Pyruvate <=> (2S,4S)-4-Hydroxy-2,3,4,5-tetrahydrodipicolinate + H2O (R10147, EC 4.3.3.7). Catalysed by 4-hydroxy-tetrahydrodipicolinate synthase: dapA (I6I65_01640).
* (2S,4S)-4-Hydroxy-2,3,4,5-tetrahydrodipicolinate => 2,3,4,5-Tetrahydrodipicolinate. 2,3,4,5-Tetrahydrodipicolinate + NAD+ + H2O <=> (2S,4S)-4-Hydroxy-2,3,4,5-tetrahydrodipicolinate + NADH + H+ (R04198, EC 1.17.1.8). Catalysed by 4-hydroxy-tetrahydrodipicolinate reductase: I6I65_01630.
* (2S,4S)-4-Hydroxy-2,3,4,5-tetrahydrodipicolinate => 2,3,4,5-Tetrahydrodipicolinate. 2,3,4,5-Tetrahydrodipicolinate + NADP+ + H2O <=> (2S,4S)-4-Hydroxy-2,3,4,5-tetrahydrodipicolinate + NADPH + H+ (R04199, EC 1.17.1.8). Catalysed by 4-hydroxy-tetrahydrodipicolinate reductase: I6I65_01630.

[Other genes on the map]
* I6I65_08370: aspartate-semialdehyde dehydrogenase [K00133; EC 1.2.1.11]
